MapMan bin: RNA processing > RNA modification > tRNA methylation > TRM9-TRM112 tRNA uridine-methyltransferase complex > component TRM9
Species: Marchantia polymorpha
Database: MapMan bin assignment (PLAZA 5.0)
Identifier: 16.5.7.4.1
Parent bin: RNA processing > RNA modification > tRNA methylation > TRM9-TRM112 tRNA uridine-methyltransferase complex

Genes assigned to this bin (1):
- Mapoly0189s0001
